# Cobalamin transport and metabolism - Lysinibacillus xylanilyticus
KEGG pathway lxn04980
Organism: Lysinibacillus xylanilyticus (Prokaryotes > Bacteria > Bacilli > Lysinibacillus)
Projected from a reference pathway through KEGG orthologs, so not all of it need apply to this organism.
Only part of this genome's gene assignments is listed here.
Class: Organismal Systems > Digestive system

Interactions and regulation (reference wiring, genes placed by orthology):
  Key: -> activation, -| inhibition, => induced expression, =| repressed expression, --- binding, -+- dissociation, ..> indirect effect, -/- lost interaction, ... state change.
  Cobamide coenzyme -> scpA

Genes:
  scpA (ACQCPS_16435): methylmalonyl-CoA mutase [K01847; EC 5.4.99.2]
